# Butanoate metabolism - Chryseobacterium sp. StRB126
KEGG pathway chz00650
Organism: Chryseobacterium sp. StRB126 (Prokaryotes > Bacteria > Bacteroidota > Chryseobacterium)
Projected from a reference pathway through KEGG orthologs, so not all of it need apply to this organism.
Class: Metabolism > Carbohydrate metabolism

Ketone body biosynthesis, acetyl-CoA => acetoacetate/3-hydroxybutyrate/acetone (module M00088, partly present):
1. Acetyl-CoA <=> Acetoacetyl-CoA. 2 Acetyl-CoA <=> CoA + Acetoacetyl-CoA (R00238, EC 2.3.1.9). Catalysed by acetyl-CoA C-acetyltransferase: fadI (CHSO_0305), atoB2 (CHSO_2345), CHSO_2793.
2. Acetoacetyl-CoA + Acetyl-CoA => (S)-3-Hydroxy-3-methylglutaryl-CoA. (S)-3-Hydroxy-3-methylglutaryl-CoA + CoA <=> Acetyl-CoA + H2O + Acetoacetyl-CoA (R01978, EC 2.3.3.10). Catalysed by hydroxymethylglutaryl-CoA synthase: CHSO_3825.
3. (S)-3-Hydroxy-3-methylglutaryl-CoA => Acetoacetate + Acetyl-CoA. (S)-3-Hydroxy-3-methylglutaryl-CoA <=> Acetyl-CoA + Acetoacetate (R01360, EC 4.1.3.4). Catalysed by hydroxymethylglutaryl-CoA lyase: CHSO_0456.
4. Acetoacetate <=> (R)-3-Hydroxybutanoate. Reaction R01361. No gene is listed for this step.
5. From the product of step 3: Acetoacetate => Acetone. Reaction R01366. No gene is listed for this step.

Further reactions:
* Succinate semialdehyde => Succinate. Succinate semialdehyde + NAD+ + H2O <=> Succinate + NADH + H+ (R00713, EC 1.2.1.16). Catalysed by succinate-semialdehyde dehydrogenase / glutarate-semialdehyde dehydrogenase: CHSO_4459.
* Succinate semialdehyde => Succinate. Succinate semialdehyde + NADP+ + H2O <=> Succinate + NADPH + H+ (R00714, EC 1.2.1.16, 1.2.1.79). Catalysed by succinate-semialdehyde dehydrogenase / glutarate-semialdehyde dehydrogenase: CHSO_4459.
* Acetoacetate <=> Acetoacetyl-CoA. Succinyl-CoA + Acetoacetate <=> Succinate + Acetoacetyl-CoA (R00410, EC 2.8.3.5). Catalysed by 3-oxoacid CoA-transferase subunit A: CHSO_1651; 3-oxoacid CoA-transferase subunit B: CHSO_1653.
* Succinate <=> Fumarate. Quinone + Succinate <=> Hydroquinone + Fumarate (R02164, EC 1.3.5.1). Catalysed by succinate dehydrogenase flavoprotein subunit: CHSO_3902, CHSO_4475; succinate dehydrogenase iron-sulfur subunit: frdB2 (CHSO_3903), CHSO_4474; succinate dehydrogenase cytochrome b subunit: CHSO_3901, CHSO_4476.
* Pyruvate => (S)-2-Acetolactate. (S)-2-Acetolactate + CO2 <=> 2 Pyruvate (R00226, EC 2.2.1.6). Catalysed by acetolactate synthase I/II/III large subunit: CHSO_1541; acetolactate synthase I/III small subunit: CHSO_1542.
* Crotonoyl-CoA <=> (S)-3-Hydroxybutanoyl-CoA. (S)-3-Hydroxybutanoyl-CoA <=> Crotonoyl-CoA + H2O (R03026, EC 4.2.1.150). Catalysed by short-chain-enoyl-CoA hydratase: CHSO_4691.
* (S)-3-Hydroxybutanoyl-CoA <=> Acetoacetyl-CoA. (S)-3-Hydroxybutanoyl-CoA + NAD+ <=> Acetoacetyl-CoA + NADH + H+ (R01975, EC 1.1.1.35). Catalysed by 3-hydroxyacyl-CoA dehydrogenase: CHSO_2396.
* (S)-3-Hydroxybutanoyl-CoA <=> Acetoacetyl-CoA. (S)-3-Hydroxybutanoyl-CoA + NADP+ <=> Acetoacetyl-CoA + NADPH + H+ (R01976, EC 1.1.1.157). Catalysed by 3-hydroxybutyryl-CoA dehydrogenase: CHSO_0751, CHSO_3145.
* Succinyl-CoA <=> Succinate. Succinyl-CoA + Acetate <=> Acetyl-CoA + Succinate (R10343, EC 2.8.3.18). Catalysed by succinyl-CoA:acetate CoA-transferase: ygfH (CHSO_1208).

Compounds on the reference map, across all species:
Pyruvate; Acetyl-CoA; L-Glutamate; 2-Oxoglutarate; Succinate; Succinyl-CoA; Fumarate; Methanol; Butanoyl-CoA; Acetoacetate; Acetone; Succinate semialdehyde; Butanoic acid; Acetoacetyl-CoA; 4-Aminobutanoate; (S)-3-Hydroxy-3-methylglutaryl-CoA; (R)-Malate; Diacetyl; (R)-Acetoin; Crotonoyl-CoA; 4-Hydroxybutanoic acid; (R)-3-Hydroxybutanoate; (S)-3-Hydroxybutanoyl-CoA; Maleic acid; Butanal; (S)-Acetoin; Propan-2-ol; Vinylacetyl-CoA; Glutaconyl-1-CoA; Butanoylphosphate; 2-Hydroxyglutarate; (R,R)-Butane-2,3-diol; (S,S)-Butane-2,3-diol; 2-Hydroxyglutaryl-CoA; (R)-3-Hydroxybutanoyl-CoA; (R)-3-((R)-3-Hydroxybutanoyloxy)butanoate; (S)-2-Acetolactate; 1-Butanol; Poly-beta-hydroxybutyrate; 3-Butynoate; 3-Butyn-1-al; 3-Butyn-1-ol; 4-Hydroxybutyryl-CoA; Methyl acetate; meso-2,3-Butanediol; Propane; Butane

Related pathways:
* Glycolysis / Gluconeogenesis; Citrate cycle (TCA cycle); Alanine, aspartate and glutamate metabolism; Arginine and proline metabolism; Pyruvate metabolism; Vitamin B6 metabolism
